A KEGG organism pathway
Organism: Rubripirellula lacrimiformis (Prokaryotes > Bacteria > Planctomycetota > Rubripirellula)
Derived from the reference map by orthology, which does not show that the pathway is active here.
Only part of this genome's gene assignments is listed here.

Reaction sequence 1
1) 3-Phospho-D-glycerate <=> 3-Phosphonooxypyruvate. 3-Phospho-D-glycerate + NAD+ <=> 3-Phosphonooxypyruvate + NADH + H+ (R01513, EC 1.1.1.95). Catalysed by D-3-phosphoglycerate dehydrogenase / 2-oxoglutarate reductase: serA (K227x_09150).
2) 3-Phosphonooxypyruvate <=> O-Phospho-L-serine. O-Phospho-L-serine + 2-Oxoglutarate <=> 3-Phosphonooxypyruvate + L-Glutamate (R04173, EC 2.6.1.52). Catalysed by phosphoserine aminotransferase: serC (K227x_09160).
3) O-Phospho-L-serine => L-Serine. O-Phospho-L-serine + H2O <=> L-Serine + Orthophosphate (R00582, EC 3.1.3.3). Catalysed by phosphoserine phosphatase: serB (K227x_29840).

Reaction sequence 2
1) Glycine + Lipoylprotein <=> [Protein]-S8-aminomethyldihydrolipoyllysine + CO2 (R03425, EC 1.4.4.2). Catalysed by glycine cleavage system P protein (glycine dehydrogenase): gcvP (K227x_32280).
2) [Protein]-S8-aminomethyldihydrolipoyllysine + Tetrahydrofolate <=> Dihydrolipoylprotein + 5,10-Methylenetetrahydrofolate + Ammonia (R04125, EC 2.1.2.10). Catalysed by glycine cleavage system T protein (aminomethyltransferase): gcvT_1 (K227x_10760).
3) Dihydrolipoylprotein => Lipoylprotein. Dihydrolipoylprotein + NAD+ <=> Lipoylprotein + NADH + H+ (R03815, EC 1.8.1.4). Catalysed by dihydrolipoyl dehydrogenase: lpdA (K227x_00590), lpdG (K227x_33130).
4) From the substrate of step 2: Glycine + Tetrahydrofolate => Ammonia + 5,10-Methylenetetrahydrofolate. Glycine + Tetrahydrofolate + NAD+ <=> 5,10-Methylenetetrahydrofolate + Ammonia + CO2 + NADH + H+ (R01221, EC 1.4.1.27). Catalysed by glycine cleavage system P protein (glycine dehydrogenase): gcvP; dihydrolipoyl dehydrogenase: lpdA, lpdG; glycine cleavage system T protein (aminomethyltransferase): gcvT_1; glycine cleavage system H protein: gcvH_1 (K227x_10770), gcvH_2 (K227x_60300).

Reaction sequence 3 (genes listed for only part of it)
1) L-Aspartate => 4-Phospho-L-aspartate. ATP + L-Aspartate <=> ADP + 4-Phospho-L-aspartate (R00480, EC 2.7.2.4). Catalysed by aspartate kinase: ask (K227x_51610).
2) 4-Phospho-L-aspartate => L-Aspartate 4-semialdehyde. L-Aspartate 4-semialdehyde + Orthophosphate + NADP+ <=> 4-Phospho-L-aspartate + NADPH + H+ (R02291, EC 1.2.1.11). Catalysed by aspartate-semialdehyde dehydrogenase: asd2 (K227x_09230).
3) L-Aspartate 4-semialdehyde <=> L-Homoserine. L-Homoserine + NAD+ <=> L-Aspartate 4-semialdehyde + NADH + H+ (R01773, EC 1.1.1.3). Catalysed by homoserine dehydrogenase: hom (K227x_43870). Alternatively: L-Homoserine + NADP+ <=> L-Aspartate 4-semialdehyde + NADPH + H+ (R01775, EC 1.1.1.3). Catalysed by homoserine dehydrogenase: hom.
4) L-Homoserine => O-Phospho-L-homoserine. Reaction R01771.
5) O-Phospho-L-homoserine => L-Threonine. O-Phospho-L-homoserine + H2O <=> L-Threonine + Orthophosphate (R01466, EC 4.2.3.1). Catalysed by threonine synthase: thrC (K227x_09370).

Further reactions
- L-Aspartate 4-semialdehyde => L-2,4-Diaminobutanoate. L-Glutamate + L-Aspartate 4-semialdehyde <=> 2-Oxoglutarate + L-2,4-Diaminobutanoate (R06977, EC 2.6.1.76). Catalysed by diaminobutyrate-2-oxoglutarate transaminase: ectB (K227x_50560).
- Glycine <=> L-Serine. 5,10-Methylenetetrahydrofolate + Glycine + H2O <=> Tetrahydrofolate + L-Serine (R00945, EC 2.1.2.1). Catalysed by glycine hydroxymethyltransferase: glyA (K227x_55710).
- L-Serine => Pyruvate. L-Serine <=> Pyruvate + Ammonia (R00220, EC 4.3.1.17, 4.3.1.19). Catalysed by L-serine dehydratase: sdaA (K227x_56730); threonine dehydratase: ilvA (K227x_22260), tdcB (K227x_32020).
- L-Threonine <=> Glycine. L-Threonine <=> Glycine + Acetaldehyde (R00751, EC 4.1.2.48). Catalysed by threonine aldolase: ltaA (K227x_09470).
- Glycine <=> L-2-Amino-3-oxobutanoic acid. Acetyl-CoA + Glycine <=> CoA + L-2-Amino-3-oxobutanoic acid (R00371, EC 2.3.1.29). Catalysed by glycine C-acetyltransferase: kbl (K227x_21240).
- Glycine <=> Glyoxylate. Glycine + 2-Oxoglutarate <=> Glyoxylate + L-Glutamate (R00372, EC 2.6.1.44). Catalysed by alanine-glyoxylate transaminase / serine-glyoxylate transaminase / serine-pyruvate transaminase: pucG (K227x_42500).
- Glycine <=> L-Allothreonine. L-Allothreonine <=> Glycine + Acetaldehyde (R06171, EC 4.1.2.48). Catalysed by threonine aldolase: ltaA.
- L-Threonine => 2-Oxobutanoate. L-Threonine <=> 2-Oxobutanoate + Ammonia (R00996, EC 4.3.1.19). Catalysed by threonine dehydratase: ilvA, tdcB.
- L-Threonine => L-2-Amino-3-oxobutanoic acid. L-Threonine + NAD+ <=> L-2-Amino-3-oxobutanoic acid + NADH + H+ (R01465, EC 1.1.1.103). Catalysed by threonine 3-dehydrogenase: tdh (K227x_21230).
- L-Serine <=> Hydroxypyruvate. L-Serine + Pyruvate <=> Hydroxypyruvate + L-Alanine (R00585, EC 2.6.1.51). Catalysed by alanine-glyoxylate transaminase / serine-glyoxylate transaminase / serine-pyruvate transaminase: pucG.
- L-Serine <=> Glycine. L-Serine + Glyoxylate <=> Hydroxypyruvate + Glycine (R00588, EC 2.6.1.45). Catalysed by alanine-glyoxylate transaminase / serine-glyoxylate transaminase / serine-pyruvate transaminase: pucG.
- L-Serine => L-Tryptophan. L-Serine + Indoleglycerol phosphate <=> L-Tryptophan + D-Glyceraldehyde 3-phosphate + H2O (R02722, EC 4.2.1.20). Catalysed by tryptophan synthase alpha chain: trpA (K227x_11560); tryptophan synthase beta chain: trpB (K227x_10340).
- D-Glycerate => 2-Phospho-D-glycerate. D-Glycerate + ATP <=> 2-Phospho-D-glycerate + ADP (R08572, EC 2.7.1.165). Catalysed by glycerate 2-kinase: ttuD (K227x_25610).
- 2-Phospho-D-glycerate <=> 3-Phospho-D-glycerate (R01518, EC 5.4.2.11, 5.4.2.12). Catalysed by 2,3-bisphosphoglycerate-dependent phosphoglycerate mutase: gpmA_1 (K227x_05240), gpmA_2 (K227x_23960); 2,3-bisphosphoglycerate-independent phosphoglycerate mutase: gpmI (K227x_11540); 2,3-bisphosphoglycerate-dependent phosphoglycerate mutase: K227x_45080.

This pathway is Glycine, serine and threonine metabolism - Rubripirellula lacrimiformis.
KEGG pathway rlc00260
Class: Metabolism > Amino acid metabolism

Modules complete in this genome
- Serine biosynthesis, glycerate-3P => serine (M00020)
- Glycine cleavage system (M00621)
